Pentose phosphate pathway in Oceanobacillus zhaokaii

Class: Carbohydrate degradation. Proteins placed by automatic annotation (unreviewed entries).

Sub-pathway: D-ribose 5-phosphate from D-ribulose 5-phosphate (non-oxidative stage)
Step 1 of 1: ribose-5-phosphate isomerase (EC 5.3.1.6). Genes: rpiA (CUC15_01490, A0A345PCK5), rpiA (CUC15_14820, A0A345PMF8)
  aldehydo-D-ribose 5-phosphate = D-ribulose 5-phosphate [RHEA:14657]

Sub-pathway: D-glyceraldehyde 3-phosphate and beta-D-fructose 6-phosphate from D-ribose 5-phosphate and D-xylulose 5-phosphate (non-oxidative stage)
Step 2 of 3: transaldolase (EC 2.2.1.2). Genes: fsa (CUC15_01510, A0A345PCK8), fsa (CUC15_17635, A0A345PKW9)
  D-sedoheptulose 7-phosphate + D-glyceraldehyde 3-phosphate = D-erythrose 4-phosphate + beta-D-fructose 6-phosphate [RHEA:17053]

Sub-pathway: D-ribulose 5-phosphate from D-glucose 6-phosphate (oxidative stage)
Step 1 of 3: glucose-6-phosphate dehydrogenase (NADP(+)) (EC 1.1.1.49); glucose-6-phosphate dehydrogenase [NAD(P)(+)] (EC 1.1.1.363). Genes: zwf (CUC15_17365, A0A345PKR6), zwf (CUC15_01495, A0A345PM36)
  D-glucose 6-phosphate + NADP(+) = 6-phospho-D-glucono-1,5-lactone + NADPH + H(+) [RHEA:15841]
Step 3 of 3: phosphogluconate dehydrogenase (NADP(+)-dependent, decarboxylating) (EC 1.1.1.44). Genes: CUC15_00865 (A0A345PCA3)
  6-phospho-D-gluconate + NADP(+) = D-ribulose 5-phosphate + CO2 + NADPH [RHEA:10116]
